# Carbon fixation in photosynthetic organisms - Streptococcus lactarius
KEGG pathway slat00710
Organism: Streptococcus lactarius (Prokaryotes > Bacteria > Bacilli > Streptococcus)
Projected from a reference pathway through KEGG orthologs, so not all of it need apply to this organism.
Class: Metabolism > Energy metabolism

Reductive pentose phosphate cycle (Calvin cycle) (module M00165, partly present)
Step 1: CO2 + D-Ribulose 1,5-bisphosphate => 3-Phospho-D-glycerate. Reaction R00024. No gene is listed for this step.
Step 2: 3-Phospho-D-glycerate => 3-Phospho-D-glyceroyl phosphate. ATP + 3-Phospho-D-glycerate <=> ADP + 3-Phospho-D-glyceroyl phosphate (R01512, EC 2.7.2.3). Catalysed by phosphoglycerate kinase: J4854_09320.
Step 3: 3-Phospho-D-glyceroyl phosphate => D-Glyceraldehyde 3-phosphate. D-Glyceraldehyde 3-phosphate + Orthophosphate + NAD+ <=> 3-Phospho-D-glyceroyl phosphate + NADH + H+ (R01061, EC 1.2.1.12). Catalysed by glyceraldehyde 3-phosphate dehydrogenase (phosphorylating): gap (J4854_07330), gap (J4854_09325).
Step 4: D-Glyceraldehyde 3-phosphate <=> Glycerone phosphate (R01015, EC 5.3.1.1). Catalysed by triosephosphate isomerase (TIM): J4854_07445.
Step 5: D-Glyceraldehyde 3-phosphate + Glycerone phosphate => D-Fructose 1,6-bisphosphate. D-Fructose 1,6-bisphosphate <=> Glycerone phosphate + D-Glyceraldehyde 3-phosphate (R01068, EC 4.1.2.13). Catalysed by fructose-bisphosphate aldolase, class II: J4854_02035.
Step 6: D-Fructose 1,6-bisphosphate => D-Fructose 6-phosphate. Reaction R00762. No gene is listed for this step.
Step 7: D-Fructose 6-phosphate + D-Glyceraldehyde 3-phosphate => D-Erythrose 4-phosphate + D-Xylulose 5-phosphate. Reaction R01067. No gene is listed for this step.
Step 8: D-Erythrose 4-phosphate + Glycerone phosphate => Sedoheptulose 1,7-bisphosphate. Sedoheptulose 1,7-bisphosphate <=> Glycerone phosphate + D-Erythrose 4-phosphate (R01829, EC 4.1.2.13). Catalysed by fructose-bisphosphate aldolase, class II: J4854_02035.
Step 9: From the product of step 7: D-Erythrose 4-phosphate + D-Fructose 6-phosphate => Sedoheptulose 7-phosphate + D-Glyceraldehyde 3-phosphate. Reaction R08575. No gene is listed for this step.
Step 10: From the product of step 8: Sedoheptulose 1,7-bisphosphate => Sedoheptulose 7-phosphate. Reaction R01845. No gene is listed for this step.
Step 11: Sedoheptulose 7-phosphate + D-Glyceraldehyde 3-phosphate => D-Ribose 5-phosphate + D-Xylulose 5-phosphate. Reaction R01641. No gene is listed for this step.
Step 12: D-Ribose 5-phosphate <=> D-Ribulose 5-phosphate (R01056, EC 5.3.1.6). Catalysed by ribose 5-phosphate isomerase A: rpiA (J4854_05345).
Step 13: From the product of step 11: D-Xylulose 5-phosphate => D-Ribulose 5-phosphate. D-Ribulose 5-phosphate <=> D-Xylulose 5-phosphate (R01529, EC 5.1.3.1). Catalysed by ribulose-phosphate 3-epimerase: J4854_09370.
Step 14: D-Ribulose 5-phosphate => D-Ribulose 1,5-bisphosphate. Reaction R01523. No gene is listed for this step.

Further reactions
  Phosphoenolpyruvate => Oxaloacetate. Orthophosphate + Oxaloacetate <=> H2O + Phosphoenolpyruvate + CO2 (R00345, EC 4.1.1.31). Catalysed by phosphoenolpyruvate carboxylase: ppc (J4854_07455).
